Organism: Tigriopus californicus. Proteins placed by automatic annotation (unreviewed entries).

Other members. Genes: TCAL_00774 (A0A553PAB1), TCAL_11846 (A0A553PU11)

Pathway: L-lysine degradation via saccharopine pathway (amino-acid degradation) in Tigriopus californicus.
